Escherichia coli 61

Carbohydrate-active enzymes of this genome, by CAZy family (locus or protein name [GenBank protein]).
Taxonomy ID: 562
Lineage: cellular organisms; Bacteria; Pseudomonadati; Pseudomonadota; Gammaproteobacteria; Enterobacterales; Enterobacteriaceae; Escherichia
Glycoside Hydrolases (GH) in 45 proteins; GlycosylTransferases (GT) in 39 proteins; Carbohydrate Esterases (CE) in 6 proteins; Carbohydrate-Binding Modules (CBM) in 8 proteins

GH1 (4): GZS14_17300 [QHW60379.1]; GZS14_11150 [QHW59275.1]; GZS14_22830 [QHW61345.1]; GZS14_04255 [QHW58044.1]
GH2 (3): GZS14_11720 (UidA) [QHW59378.1]; GZS14_03295 (EbgA) [QHW57867.1]; GZS14_04950 [QHW58161.1]
GH3 (2): GZS14_14555 (BglX) [QHW59877.1]; GZS14_08915 (NagZ) [QHW58880.1]
GH4 (2): GZS14_20690 (MelA) [QHW60976.1]; GZS14_12320 [QHW59488.1]
GH8 (1): GZS14_00930 (BcsZ) [QHW57428.1]
GH13 (4): GZS14_20095 (TreC) [QHW60872.1]; GZS14_13270 (AmyA) [QHW59666.1]; GZS14_10200 (fragment) [QHW59108.1]; GZS14_00705 (MalS) [QHW57387.1]
GH23 (4): GZS14_19335 (SltY) [QHW60741.1]; GZS14_03900 (MltC) [QHW61389.1]; GZS14_16655 (MltF) [QHW60269.1]; GZS14_09255 (EmtA) [QHW58944.1]
GH23+CBM50+CBM50 (1): GZS14_18230 (MltD) [QHW60541.1]
GH24 (2): GZS14_11365 [QHW59317.1]; GZS14_07430 [QHW58611.1]
GH25 (1): GZS14_14405 [QHW59849.1]
GH31 (1): GZS14_00245 (YicI) [QHW57300.1]
GH32 (1): GZS14_15610 [QHW60078.1]
GH37 (2): GZS14_00990 (TreF) [QHW57440.1]; GZS14_09275 [QHW58948.1]
GH38 (1): GZS14_06715 (MngB) [QHW58482.1]
GH63 (1): GZS14_03275 (YgjK) [QHW57863.1]
GH73 (1): GZS14_08790 (FlgJ) [QHW58855.1]
GH77 (1): GZS14_01670 (MalQ) [QHW57562.1]
GH102 (1): GZS14_17785 (MltA) [QHW60470.1]
GH103 (1): GZS14_17225 (MltB) [QHW60365.1]
GH186 (2): GZS14_08630 (MdoG) [QHW61427.1]; GZS14_10555 [QHW59175.1]
GHnc (5): GZS14_13660 [QHW59722.1]; GZS14_23040 [QHW61573.1]; GZS14_00710 [QHW57388.1]; GZS14_04455 [QHW58074.1]; GZS14_08865 (YceG) [QHW58870.1]
GT2 (7): GZS14_23270 [QHW61611.1]; GZS14_15145 (ArnC) [QHW59987.1]; GZS14_00445 (WaaH) [QHW57340.1]; GZS14_05030 [QHW58175.1]; GZS14_08505 (PgaC) [QHW58806.1]; GZS14_00920 (BcsA) [QHW57426.1]; GZS14_08635 (MdoH) [QHW58826.1]
GT4 (7): GZS14_14175 [QHW59808.1]; GZS14_19910 (CapU) [QHW60840.1]; GZS14_14145 [QHW59802.1]; GZS14_14170 [QHW59807.1]; GZS14_23265 [QHW61610.1]; GZS14_00405 [QHW57332.1]; GZS14_00380 [QHW57327.1]
GT5 (1): GZS14_01590 (GlgA) [QHW57551.1]
GT8 (2): GZS14_00390 (WaaO) [QHW57329.1]; GZS14_00400 [QHW57331.1]
GT9 (3): GZS14_00375 (RfaQ) [QHW57326.1]; GZS14_00420 (RfaF) [QHW57335.1]; GZS14_00415 (RfaC) [QHW57334.1]
GT19 (1): GZS14_18385 (LpxB) [QHW60564.1]
GT20 (1): GZS14_13110 (OtsA) [QHW59638.1]
GT26 (1): GZS14_22350 (RffM) [QHW61262.1]
GT28 (1): GZS14_18835 (MurG) [QHW60651.1]
GT30 (1): GZS14_00370 (WaaA) [QHW57325.1]
GT35 (2): GZS14_01595 (GlgP) [QHW57552.1]; GZS14_01665 (MalP) [QHW57561.1]
GT51 (4): GZS14_16460 (PbpC) [QHW60230.1]; GZS14_18545 (MrcB) [QHW60594.1]; GZS14_02605 (MtgA) [QHW57737.1]; GZS14_01770 (MrcA) [QHW57582.1]
GT56 (1): GZS14_22360 (RffT) [QHW61264.1]
GT83 (1): GZS14_15160 (ArnT) [QHW59990.1]
GT119 (2): GZS14_06250 (MrdB) [QHW58402.1]; GZS14_18840 (FtsW) [QHW60652.1]
GT120 (1): GZS14_22355 (WzyE) [QHW61263.1]
GT121 (2): GZS14_00410 (RfaL) [QHW57333.1]; GZS14_14185 [QHW59810.1]
GTnc (1): GZS14_14180 [QHW59809.1]
CE4+GH153 (1): GZS14_08510 (PgaB) [QHW58807.1]
CE8 (1): GZS14_06930 [QHW58515.1]
CE9 (2): GZS14_02975 (NagA) [QHW57807.1]; GZS14_06445 (NagA) [QHW58432.1]
CE11 (1): GZS14_18805 (LpxC) [QHW60645.1]
CEnc (1): GZS14_12315 (ChbG) [QHW59487.1]
CBM34+GH13 (1): GZS14_05220 (MalZ) [QHW58209.1]
CBM48+GH13 (2): GZS14_01580 (GlgX) [QHW57549.1]; GZS14_01575 (GlgB) [QHW57548.1]
CBM50 (4): GZS14_17465 (NlpD) [QHW60410.1]; GZS14_12915 (MepM) [QHW59601.1]; GZS14_17045 (KbP) [QHW60334.1]; GZS14_04345 [QHW58060.1]